Glutathione metabolism in Obba rivulosa

Class: Sulfur metabolism. Proteins placed by automatic annotation (unreviewed entries).

Member: glutathione gamma-glutamate hydrolase (EC 3.4.19.13); gamma-glutamyltransferase (EC 2.3.2.2). Genes: OBBRIDRAFT_721134 (A0A8E2J5L4)
  an S-substituted glutathione + H2O = an S-substituted L-cysteinylglycine + L-glutamate [RHEA:59468]
  glutathione + H2O = L-cysteinylglycine + L-glutamate [RHEA:28807]
  an N-terminal (5-L-glutamyl)-[peptide] + an alpha-amino acid = 5-L-glutamyl amino acid + an N-terminal L-alpha-aminoacyl-[peptide] [RHEA:23904]
